L-isoleucine biosynthesis in Haloarcula vallismortis ATCC 29715

Class: Amino-acid biosynthesis. Proteins placed by automatic annotation (unreviewed entries).

Sub-pathway: L-isoleucine from 2-oxobutanoate
Step 1 of 4: acetolactate synthase (EC 2.2.1.6). Genes: C437_04026 (M0JLR9), C437_04031 (M0JP08)
  2 pyruvate + H(+) = (2S)-2-acetolactate + CO2 [RHEA:25249]
Step 2 of 4: ketol-acid reductoisomerase (NADP(+)) (EC 1.1.1.86); ketol-acid reductoisomerase [NAD(P)(+)] (EC 1.1.1.383); ketol-acid reductoisomerase (NAD(+)) (EC 1.1.1.382). Genes: ilvC (C437_04036, M0JQ36)
  (2R)-2,3-dihydroxy-3-methylbutanoate + NADP(+) = (2S)-2-acetolactate + NADPH + H(+) [RHEA:22068]
  (2R,3R)-2,3-dihydroxy-3-methylpentanoate + NADP(+) = (S)-2-ethyl-2-hydroxy-3-oxobutanoate + NADPH + H(+) [RHEA:13493]
  (2R)-2,3-dihydroxy-3-methylbutanoate + NAD(+) = (2S)-2-acetolactate + NADH + H(+) [RHEA:30627]
Step 3 of 4: dihydroxy-acid dehydratase (EC 4.2.1.9). Genes: ilvD (C437_08938, M0JGU8)
  (2R)-2,3-dihydroxy-3-methylbutanoate = 3-methyl-2-oxobutanoate + H2O [RHEA:24809]
  (2R,3R)-2,3-dihydroxy-3-methylpentanoate = (S)-3-methyl-2-oxopentanoate + H2O [RHEA:27694]
Step 4 of 4: branched-chain-amino-acid transaminase (EC 2.6.1.42). Genes: ilvE (C437_17727, M0IY03)
  L-valine + 2-oxoglutarate = 3-methyl-2-oxobutanoate + L-glutamate [RHEA:24813]
  L-isoleucine + 2-oxoglutarate = (S)-3-methyl-2-oxopentanoate + L-glutamate [RHEA:24801]
  L-leucine + 2-oxoglutarate = 4-methyl-2-oxopentanoate + L-glutamate [RHEA:18321]

Not placed at a step:
Other members. Genes: C437_08449 (M0JG79)
